Organism: Companilactobacillus suantsaicola. Proteins placed by automatic annotation (unreviewed entries).

Sub-pathway: NH(3) and pyruvate from L-alanine
Step 1 of 1: alanine dehydrogenase (EC 1.4.1.1). Genes: ald (EGT49_06260, A0A4Z0JMC7)
  L-alanine + NAD(+) + H2O = pyruvate + NH4(+) + NADH + H(+) [RHEA:18405]

Pathway: L-alanine degradation via dehydrogenase pathway (amino-acid degradation) in Companilactobacillus suantsaicola.
